MapMan bin: Protein homeostasis > ubiquitin-proteasome system > ubiquitin-fold protein conjugation > U-Box E3 ubiquitin ligase activities > group-III > E3 ubiquitin ligase *(PUB25)
Species: Solanum tuberosum
Database: MapMan bin assignment (Mercator4 v7, UniTato)
Identifier: 19.2.2.10.3.5
Parent bin: Protein homeostasis > ubiquitin-proteasome system > ubiquitin-fold protein conjugation > U-Box E3 ubiquitin ligase activities > group-III

Genes assigned to this bin (1):
- Soltu.DM.01G047400
